L-arabinose degradation via L-ribulose in Cohnella lubricantis

Class: Carbohydrate degradation. Proteins placed by automatic annotation (unreviewed entries).

Sub-pathway: D-xylulose 5-phosphate from L-arabinose (bacterial route)
Step 1 of 3: L-arabinose isomerase (EC 5.3.1.4). Genes: araA (H4Q31_00580, A0A841TBL1)
  beta-L-arabinopyranose = L-ribulose [RHEA:14821]
Step 2 of 3: ribulokinase (EC 2.7.1.16). Genes: araB (H4Q31_00585, A0A841T4Q7)
  D-ribulose + ATP = D-ribulose 5-phosphate + ADP + H(+) [RHEA:17601]
  L-ribulose + ATP = L-ribulose 5-phosphate + ADP + H(+) [RHEA:22072]
Step 2 of 3: ribulokinase (EC 2.7.1.16). Genes: araB (H4Q31_14030, A0A841TBN8)
  L-ribulose + ATP = L-ribulose 5-phosphate + ADP + H(+) [RHEA:22072]
  D-ribulose + ATP = D-ribulose 5-phosphate + ADP + H(+) [RHEA:17601]
